Pathway: Thiamine metabolism - Methylophaga marina
KEGG pathway mmaf00730
Organism: Methylophaga marina (Prokaryotes > Bacteria > other Gammaproteobacteria > Methylophaga)
The steps and any description are KEGG's general ones. This genome's genes are matched to them by orthology.
Class: Metabolism > Metabolism of cofactors and vitamins

Thiamine biosynthesis, prokaryotes, AIR (+ DXP/tyrosine) => TMP/TPP (module M00127, partly present):
Step 1: Sulfur-carrier protein => Adenylyl-[sulfur-carrier protein]. Reaction R07459. No gene is listed for this step.
Step 2: Adenylyl-[sulfur-carrier protein] => Thiocarboxy-[sulfur-carrier protein]. Reaction R07461. No gene is listed for this step.
Step 3: New starting compound: L-Tyrosine => Iminoglycine. Reaction R10246. No gene is listed for this step.
Step 4: 1-Deoxy-D-xylulose 5-phosphate + Iminoglycine + Thiocarboxy-[sulfur-carrier protein] => 2-[(2R,5Z)-2-Carboxy-4-methylthiazol-5(2H)-ylidene]ethyl phosphate. 1-Deoxy-D-xylulose 5-phosphate + Iminoglycine + Thiocarboxy-[sulfur-carrier protein] <=> 2-[(2R,5Z)-2-Carboxy-4-methylthiazol-5(2H)-ylidene]ethyl phosphate + Sulfur-carrier protein + 2 H2O (R10247, EC 2.8.1.10). Catalysed by thiazole synthase: thiG (GCM100_28340).
Step 5: 2-[(2R,5Z)-2-Carboxy-4-methylthiazol-5(2H)-ylidene]ethyl phosphate => 2-(2-Carboxy-4-methylthiazol-5-yl)ethyl phosphate. Reaction R09977. No gene is listed for this step.
Step 6: New starting compound: Aminoimidazole ribotide => 4-Amino-2-methyl-5-(phosphooxymethyl)pyrimidine. Aminoimidazole ribotide + S-Adenosyl-L-methionine <=> 4-Amino-2-methyl-5-(phosphooxymethyl)pyrimidine + 5'-Deoxyadenosine + L-Methionine + Formate + CO (R03472, EC 4.1.99.17). Catalysed by phosphomethylpyrimidine synthase: thiC (GCM100_28310).
Step 7: 4-Amino-2-methyl-5-(phosphooxymethyl)pyrimidine => 4-Amino-5-hydroxymethyl-2-methylpyrimidine diphosphate. ATP + 4-Amino-2-methyl-5-(phosphooxymethyl)pyrimidine <=> ADP + 4-Amino-5-hydroxymethyl-2-methylpyrimidine diphosphate (R04509, EC 2.7.4.7). Catalysed by hydroxymethylpyrimidine kinase / phosphomethylpyrimidine kinase / thiamine-phosphate diphosphorylase: thiDE (GCM100_28350).
Step 8: 4-Amino-5-hydroxymethyl-2-methylpyrimidine diphosphate + 2-(2-Carboxy-4-methylthiazol-5-yl)ethyl phosphate => Thiamin monophosphate. 4-Amino-5-hydroxymethyl-2-methylpyrimidine diphosphate + 2-(2-Carboxy-4-methylthiazol-5-yl)ethyl phosphate <=> Thiamin monophosphate + Diphosphate + CO2 (R10712, EC 2.5.1.3). Catalysed by hydroxymethylpyrimidine kinase / phosphomethylpyrimidine kinase / thiamine-phosphate diphosphorylase: thiDE.
Step 9: Thiamin monophosphate => Thiamin diphosphate. ATP + Thiamin monophosphate <=> ADP + Thiamin diphosphate (R00617, EC 2.7.4.16). Catalysed by thiamine-monophosphate kinase: thiL (GCM100_09620).

Thiamine salvage pathway, HMP/HET => TMP (module M00899, partly present):
Step 1: 5-(2-Hydroxyethyl)-4-methylthiazole => 4-Methyl-5-(2-phosphooxyethyl)thiazole. Reaction R04448. No gene is listed for this step.
Step 2: New starting compound: 4-Amino-5-hydroxymethyl-2-methylpyrimidine => 4-Amino-2-methyl-5-(phosphooxymethyl)pyrimidine. ATP + 4-Amino-5-hydroxymethyl-2-methylpyrimidine <=> ADP + 4-Amino-2-methyl-5-(phosphooxymethyl)pyrimidine (R03471, EC 2.7.1.49). Catalysed by hydroxymethylpyrimidine kinase / phosphomethylpyrimidine kinase / thiamine-phosphate diphosphorylase: thiDE.
Step 3: 4-Amino-2-methyl-5-(phosphooxymethyl)pyrimidine => 4-Amino-5-hydroxymethyl-2-methylpyrimidine diphosphate. Reaction R04509 (thiDE), as in step 7 of module M00127.
Step 4: 4-Amino-5-hydroxymethyl-2-methylpyrimidine diphosphate + 4-Methyl-5-(2-phosphooxyethyl)thiazole => Thiamin monophosphate. 4-Amino-5-hydroxymethyl-2-methylpyrimidine diphosphate + 4-Methyl-5-(2-phosphooxyethyl)thiazole <=> Diphosphate + Thiamin monophosphate (R03223, EC 2.5.1.3). Catalysed by hydroxymethylpyrimidine kinase / phosphomethylpyrimidine kinase / thiamine-phosphate diphosphorylase: thiDE.

Further reactions:
* Glycine => Iminoglycine. Glycine + Oxygen <=> Iminoglycine + Hydrogen peroxide (R07463, EC 1.4.3.19). Catalysed by glycine oxidase: thiO (GCM100_28320).
* Thiamin diphosphate => Thiamin triphosphate. Thiamin diphosphate + ADP <=> Thiamin triphosphate + AMP (R11319, EC 2.7.4.3). Catalysed by adenylate kinase: adk (GCM100_22450).
* D-Glyceraldehyde 3-phosphate + Pyruvate => 1-Deoxy-D-xylulose 5-phosphate. Pyruvate + D-Glyceraldehyde 3-phosphate <=> 1-Deoxy-D-xylulose 5-phosphate + CO2 (R05636, EC 2.2.1.7). Catalysed by 1-deoxy-D-xylulose-5-phosphate synthase: dxs (GCM100_07760).
* [Enzyme]-cysteine + L-Cysteine => [Enzyme]-S-sulfanylcysteine. [Enzyme]-cysteine + L-Cysteine <=> [Enzyme]-S-sulfanylcysteine + L-Alanine (R07460, EC 2.8.1.7). Catalysed by cysteine desulfurase: iscS (GCM100_30480).
